L-leucine biosynthesis in Coffea arabica

Class: Amino-acid biosynthesis. Proteins placed by automatic annotation (unreviewed entries).

Sub-pathway: L-leucine from 3-methyl-2-oxobutanoate
Step 1 of 4: 2-isopropylmalate synthase (EC 2.3.3.13). Genes: LOC113739945 (A0A6P6X8A8), LOC113742176 (A0A6P6XER7)
  3-methyl-2-oxobutanoate + acetyl-CoA + H2O = (2S)-2-isopropylmalate + CoA + H(+) [RHEA:21524]
Step 3 of 4: 3-isopropylmalate dehydrogenase (EC 1.1.1.85). Genes: LOC113717224 (A0A6P6V3Z4), LOC113719141 (A0A6P6VDG3)
  (2R,3S)-3-isopropylmalate + NAD(+) = 4-methyl-2-oxopentanoate + CO2 + NADH [RHEA:32271]

Not placed at a step:
Other members. Genes: LOC113734363 (A0A6P6WMJ2), LOC113736229 (A0A6P6WW49)
